A KEGG organism pathway
Organism: Polycladomyces abyssicola (Prokaryotes > Bacteria > Bacilli > Polycladomyces)
The steps and any description are KEGG's general ones. This genome's genes are matched to them by orthology.

## Reaction sequence 1
Step 1: L-Arginine => Agmatine. L-Arginine <=> Agmatine + CO2 (R00566, EC 4.1.1.19). Catalysed by arginine decarboxylase: cad (JIR001_20890).
Step 2: Agmatine => Putrescine. Agmatine + H2O <=> Putrescine + Urea (R01157, EC 3.5.3.11). Catalysed by agmatinase: speB_1 (JIR001_12310), speB_2 (JIR001_12560), speB_3 (JIR001_31490).
Step 3: New starting compound: S-Adenosyl-L-methionine => S-Adenosylmethioninamine. S-Adenosyl-L-methionine + H+ <=> S-Adenosylmethioninamine + CO2 (R00178, EC 4.1.1.50). Catalysed by S-adenosylmethionine decarboxylase: speD (JIR001_28290).
Step 4: S-Adenosylmethioninamine + Putrescine => Spermidine. S-Adenosylmethioninamine + Putrescine <=> 5'-Methylthioadenosine + Spermidine (R01920, EC 2.5.1.16). Catalysed by spermidine synthase: JIR001_25570, speE (JIR001_31500).

## Reaction sequence 2
Step 1: L-Ornithine <=> L-Glutamate 5-semialdehyde. L-Ornithine + 2-Oxoglutarate <=> L-Glutamate 5-semialdehyde + L-Glutamate (R00667, EC 2.6.1.13). Catalysed by ornithine--oxo-acid transaminase: rocD (JIR001_22480).
Step 2: L-Glutamate 5-semialdehyde <=> (S)-1-Pyrroline-5-carboxylate. L-Glutamate 5-semialdehyde <=> (S)-1-Pyrroline-5-carboxylate + H2O (R03314). Non-enzymatic.
Step 3: (S)-1-Pyrroline-5-carboxylate <=> L-Proline. L-Proline + NAD+ <=> (S)-1-Pyrroline-5-carboxylate + NADH + H+ (R01248, EC 1.5.1.2). Catalysed by pyrroline-5-carboxylate reductase: proC_2 (JIR001_27310). Alternatively: L-Proline + NADP+ <=> (S)-1-Pyrroline-5-carboxylate + NADPH + H+ (R01251, EC 1.5.1.2). Catalysed by pyrroline-5-carboxylate reductase: proC_2.
Step 4: L-Proline => (S)-1-Pyrroline-5-carboxylate. L-Proline + Quinone <=> (S)-1-Pyrroline-5-carboxylate + Hydroquinone (R01253, EC 1.5.5.2). Catalysed by proline dehydrogenase: putA (JIR001_27840).

## Further reactions
N-Acetylputrescine => N4-Acetylaminobutanal. N-Acetylputrescine + H2O + Oxygen <=> N4-Acetylaminobutanal + Ammonia + Hydrogen peroxide (R04025, EC 1.4.3.4). Catalysed by monoamine oxidase: yobN (JIR001_16410), JIR001_29820.
L-Glutamate 5-semialdehyde => L-Glutamate. L-Glutamate 5-semialdehyde + NADP+ + H2O <=> L-Glutamate + NADPH + H+ (R13148, EC 1.2.1.88). Catalysed by 1-pyrroline-5-carboxylate dehydrogenase: rocA (JIR001_27830).
L-Arginine => L-Ornithine. L-Arginine + H2O <=> L-Ornithine + Urea (R00551, EC 3.5.3.1). Catalysed by arginase: rocF (JIR001_02220).
Putrescine => 4-Aminobutyraldehyde. Putrescine + 2-Oxoglutarate <=> 4-Aminobutyraldehyde + L-Glutamate (R01155, EC 2.6.1.82). Catalysed by putrescine aminotransferase: patA (JIR001_12360).
L-Glutamate 5-semialdehyde => L-Glutamate. L-Glutamate 5-semialdehyde + NAD+ + H2O <=> L-Glutamate + NADH + H+ (R00245, EC 1.2.1.88). Catalysed by 1-pyrroline-5-carboxylate dehydrogenase: rocA.
(S)-1-Pyrroline-5-carboxylate => L-Glutamate. (S)-1-Pyrroline-5-carboxylate + NAD+ + 2 H2O <=> L-Glutamate + NADH + H+ (R00707, EC 1.2.1.88). Catalysed by 1-pyrroline-5-carboxylate dehydrogenase: rocA.
L-1-Pyrroline-3-hydroxy-5-carboxylate => Hydroxyproline. Hydroxyproline + NAD+ <=> L-1-Pyrroline-3-hydroxy-5-carboxylate + NADH + H+ (R03291, EC 1.5.1.2). Catalysed by pyrroline-5-carboxylate reductase: proC_2.
L-1-Pyrroline-3-hydroxy-5-carboxylate => Hydroxyproline. Hydroxyproline + NADP+ <=> L-1-Pyrroline-3-hydroxy-5-carboxylate + NADPH + H+ (R03293, EC 1.5.1.2). Catalysed by pyrroline-5-carboxylate reductase: proC_2.
L-4-Hydroxyglutamate semialdehyde => L-erythro-4-Hydroxyglutamate. L-erythro-4-Hydroxyglutamate + NADH + H+ <=> L-4-Hydroxyglutamate semialdehyde + NAD+ + H2O (R05051, EC 1.2.1.88). Catalysed by 1-pyrroline-5-carboxylate dehydrogenase: rocA.
L-erythro-4-Hydroxyglutamate => (4R)-4-Hydroxy-2-oxoglutarate. L-erythro-4-Hydroxyglutamate + 2-Oxoglutarate <=> (4R)-4-Hydroxy-2-oxoglutarate + L-Glutamate (R05052, EC 2.6.1.1). Catalysed by aspartate aminotransferase: aspB (JIR001_16310).
L-erythro-4-Hydroxyglutamate => (4R)-4-Hydroxy-2-oxoglutarate. D-Aspartate + (4R)-4-Hydroxy-2-oxoglutarate <=> Oxaloacetate + L-erythro-4-Hydroxyglutamate (R05053, EC 2.6.1.21). Catalysed by D-alanine transaminase: dat (JIR001_12810).
L-1-Pyrroline-3-hydroxy-5-carboxylate => L-erythro-4-Hydroxyglutamate. L-1-Pyrroline-3-hydroxy-5-carboxylate + NAD+ + 2 H2O <=> L-erythro-4-Hydroxyglutamate + NADH + H+ (R04444, EC 1.2.1.88). Catalysed by 1-pyrroline-5-carboxylate dehydrogenase: rocA.
L-1-Pyrroline-3-hydroxy-5-carboxylate => L-erythro-4-Hydroxyglutamate. L-1-Pyrroline-3-hydroxy-5-carboxylate + NADP+ + 2 H2O <=> L-erythro-4-Hydroxyglutamate + NADPH + H+ (R04445, EC 1.2.1.88). Catalysed by 1-pyrroline-5-carboxylate dehydrogenase: rocA.

Name of this pathway: Arginine and proline metabolism - Polycladomyces abyssicola
KEGG pathway pabs00330
Class: Metabolism > Amino acid metabolism

## Modules complete in this genome
Polyamine biosynthesis, arginine => agmatine => putrescine => spermidine (M00133)
Proline degradation, proline => glutamate (M00970)
Proline metabolism (M00972)
